MapMan bin: Protein biosynthesis > aminoacyl-tRNA synthetase activities > isoleucine-tRNA ligase
Species: Physcomitrium patens
Database: MapMan bin assignment (PLAZA 5.0)
Identifier: 17.2.11
Parent bin: Protein biosynthesis > aminoacyl-tRNA synthetase activities

Genes assigned to this bin (3):
- Pp3s46_440
- LOC112293672 (isoleucine--tRNA ligase, cytoplasmic)
- LOC112294387 (isoleucine--tRNA ligase, chloroplastic/mitochondrial)
